MapMan bin: Chromatin organisation > post-translational histone modification > histone acetylation > NuA4 histone acetyltransferase complex > module shared with NuA4/SWR1 complexes
Species: Medicago truncatula
Database: MapMan bin assignment (PLAZA 5.0)
Identifier: 12.3.1.1.5
Parent bin: Chromatin organisation > post-translational histone modification > histone acetylation > NuA4 histone acetyltransferase complex
Child terms with annotated genes: Chromatin organisation > post-translational histone modification > histone acetylation > NuA4 histone acetyltransferase complex > module shared with NuA4/SWR1 complexes > component ARP4 (3); Chromatin organisation > post-translational histone modification > histone acetylation > NuA4 histone acetyltransferase complex > module shared with NuA4/SWR1 complexes > component YAF9 (2); Chromatin organisation > post-translational histone modification > histone acetylation > NuA4 histone acetyltransferase complex > module shared with NuA4/SWR1 complexes > recruitment factor component SWC4 (2)

Chromatin organisation > post-translational histone modification > histone acetylation > NuA4 histone acetyltransferase complex > module shared with NuA4/SWR1 complexes > component ARP4 (3):
- Medtr5g066400
- Medtr8g007440
- Medtr8g464900

Chromatin organisation > post-translational histone modification > histone acetylation > NuA4 histone acetyltransferase complex > module shared with NuA4/SWR1 complexes > component YAF9 (2):
Medtr4g072210, Medtr5g021980

Chromatin organisation > post-translational histone modification > histone acetylation > NuA4 histone acetyltransferase complex > module shared with NuA4/SWR1 complexes > recruitment factor component SWC4 (2):
- Medtr1g086590
- Medtr7g109870
